A KEGG organism pathway
Organism: Acidovorax sacchari (Prokaryotes > Bacteria > Betaproteobacteria > Acidovorax)
Genes are placed on KEGG's reference pathway by orthology. The organism may not use every step.
Only part of this genome's gene assignments is listed here.

## Reactions
* 3-Oxopropanoate => Acetyl-CoA. 3-Oxopropanoate + CoA + NAD+ <=> Acetyl-CoA + CO2 + NADH + H+ (R00705, EC 1.2.1.18, 1.2.1.27). Catalysed by malonate-semialdehyde dehydrogenase (acetylating) / methylmalonate-semialdehyde dehydrogenase: AVXHC19_27160, AVXHC19_36080.
* 3-Oxopropanoate => Acetyl-CoA. 3-Oxopropanoate + CoA + NADP+ <=> Acetyl-CoA + CO2 + NADPH + H+ (R00706, EC 1.2.1.18). Catalysed by malonate-semialdehyde dehydrogenase (acetylating) / methylmalonate-semialdehyde dehydrogenase: AVXHC19_27160, AVXHC19_36080.
* Glycerone phosphate => D-Glyceraldehyde 3-phosphate. D-Glyceraldehyde 3-phosphate <=> Glycerone phosphate (R01015, EC 5.3.1.1). Catalysed by triosephosphate isomerase (TIM): tpiA (AVXHC19_13080).

Name of this pathway: Inositol phosphate metabolism - Acidovorax sacchari
KEGG pathway asah00562
Class: Metabolism > Carbohydrate metabolism
